Organism: Tessaracoccus antarcticus. Proteins placed by automatic annotation (unreviewed entries).

Sub-pathway: sirohydrochlorin from precorrin-2
Step 1 of 1: precorrin-2 dehydrogenase (EC 1.3.1.76). Genes: cobA (EAX62_09755, A0A3M0G5I7), EAX62_03125 (A0A3M0GB43)
  precorrin-2 + NAD(+) = sirohydrochlorin + NADH + 2 H(+) [RHEA:15613]

Pathway: siroheme biosynthesis (porphyrin-containing compound metabolism) in Tessaracoccus antarcticus.
